Lipid and atherosclerosis - Chionomys nivalis (European snow vole)
KEGG pathway cnl05417
Organism: Chionomys nivalis (European snow vole) (Eukaryotes > Animals > Mammals > Rodents)
The steps and any description are KEGG's general ones. This genome's genes are matched to them by orthology.
Only part of this genome's gene assignments is listed here.
Class: Human Diseases > Cardiovascular disease

Interactions and regulation (reference wiring, genes placed by orthology):
* [Protein]-N(epsilon)-(carboxymethyl)lysine/[Protein]-N(epsilon)-(carboxyethyl)lysine/[Protein]-pyrraline activates Olr1 and Ager.
* Ager indirectly activates Hydrogen peroxide/Superoxide.
* Ager indirectly activates the complex of Rac1 + Nox1/Cybb + 130863597 [CYBA] + Ncf2 + Ncf4.
* The complex of Rac1 + Nox1/Cybb + 130863597 [CYBA] + Ncf2 + Ncf4 activates Hydrogen peroxide/Superoxide.
* Hydrogen peroxide/Superoxide indirectly activates Src.
* Src activates Rac1, Cdc42/130867836 [CDC42] and Hras/Kras/Nras.
* Src indirectly activates Jak2.
* Jak2 activates Stat3 by phosphorylation.
* Hras/Kras/Nras activates Mapk1/Mapk3 and Mapk12 group (Mapk12, Mapk11, Mapk14, Mapk13).
* Mapk12 group indirectly activates Nfkb1/Rela.
* Nfkb1/Rela represses expression of Nos3 and Bcl2.
* Nfkb1/Rela activates Sele, 130873409 [MMP3], Il1b, Il6 and Tnf.
* Mapk1/Mapk3 indirectly activates Nfkb1/Rela.
* Cdc42/130867836 [CDC42] activates Map2k4/Map2k7 and Map2k3/Map2k6.
* Map2k3/Map2k6 activates Mapk12 group by phosphorylation.
* Map2k4/Map2k7 activates Mapk8/Mapk10/Mapk9 by phosphorylation.
* Mapk8/Mapk10/Mapk9 activates Fos/Jun by phosphorylation.
* Rac1 activates Map2k4/Map2k7 and Map2k3/Map2k6.
* Olr1 activates Rock2.
* Olr1 binds Arhgef1.
* Olr1 indirectly activates Mapk8/Mapk10/Mapk9, Prkca and the complex of Rac1 + Nox1/Cybb + 130863597 [CYBA] + Ncf2 + Ncf4.
* Rock2 inhibits Nos3 by phosphorylation.
* Prkca indirectly activates Pou2f2/Pou2f3/Pou2f1.
* Pou2f2/Pou2f3/Pou2f1 induces expression of Olr1.
* Pou2f2/Pou2f3/Pou2f1 represses expression of 130872656 [CYP1A1].
* Mapk8/Mapk10/Mapk9 indirectly inhibits Sod2.
* Pik3ca group (Pik3ca, Pik3cb, Pik3cd, Pik3r2, Pik3r3, Pik3r1) activates Phosphatidylinositol-3,4,5-trisphosphate.
* Phosphatidylinositol-3,4,5-trisphosphate activates Akt2/Akt3/Akt1.
* Akt2/Akt3/Akt1 activates Bcl2l1 and Bcl2.
* Akt2/Akt3/Akt1 activates Nos3 by phosphorylation.
* Akt2/Akt3/Akt1 inhibits Bax and Bad by phosphorylation.
* Hspd1 group (Hspd1, Hspa2, Hspa4, Hsp90b1, 130862456 [HSPA1_6_8]) activates Tlr2.
* Tlr2 activates Myd88.
* Lbp binds Cd14.
* Myd88 activates the complex of Irak1 + Traf6 + Irak4.
* Ticam1 activates the complex of Traf3 + Mib2/Mib1.
* The complex of Traf3 + Mib2/Mib1 activates Tank.
* Tank activates Tbk1.
* Tbk1 activates Irf7 and Irf3 by phosphorylation.
* Traf6 activates the complex of Map3k7 + Tab1 + Tab2.
* Map3k7 activates Chuk/Ikbkb/Ikbkg, Map2k3/Map2k6 and Map2k4/Map2k7 by phosphorylation.
* Chuk/Ikbkb/Ikbkg phosphorylates Nfkbia.
* Nfkb1/Rela induces expression of Sele, 130873409 [MMP3], Il1b, Il6 and Tnf.
* Cd36 binds Lyn.
* Lyn activates Ptk2 and Vav2/Vav1/Vav3.
* Vav2/Vav1/Vav3 activates Rac1.
* Rac1 activates the complex of Nox1/Cybb + 130863597 [CYBA] + Ncf2 + Ncf4.
* The complex of Pparg + Rxra/Rxrg induces expression of Cd36 and Pparg.
* Tlr2/Tlr6 activates Myd88.
* Tlr2/Tlr6 indirectly activates Mapk1/Mapk3.
* Mapk1/Mapk3 indirectly activates Rap1b.
* Rap1b activates Rac1.
* Olr1 indirectly activates the complex of Nox1/Cybb + 130863597 [CYBA] + Ncf2 + Ncf4.
* 130863597 [CYBA] activates Hydrogen peroxide/Superoxide.
* Hydrogen peroxide/Superoxide indirectly activates Nfkb1/Rela.
* Nfkb1/Rela induces expression of Ccl5, 130878151 [CCL3], 130875856 [CXCL1_2_3], Il12a/Il12b, Nlrp3, 130872819 [IL18] and Olr1.
* Myd88 activates the complex of Irak1 + Traf6 + Irak4.
* Calcium cation activates Camk2b group (Camk2b, Camk2g, Camk2a, Camk2d).
* Camk2b group indirectly activates Hydrogen peroxide.
* Traf6 activates the complex of Map3k7 + Tab1 + Tab2.
* The complex of Map3k7 + Tab1 + Tab2 activates Chuk/Ikbkb/Ikbkg by phosphorylation.
* Nfkbia dissociates from Nfkb1/Rela.
* Hspa5 inhibits Atf6, Eif2ak3 and Ern1.
* Ern1 activates Traf2.
* Traf2 activates Map3k7, Map3k5 and Xbp1.
* Map3k5 activates Mapk8/Mapk10/Mapk9 by phosphorylation.
* Map3k7 indirectly activates Nfkb1/Rela.
* Eif2ak3 activates Eif2s1.
* Eif2s1 activates Atf4.
* Atf4 induces expression of Ddit3.
* Ddit3 induces expression of Ero1a.
* Ero1a indirectly activates Itpr1.
* Nlrp3 binds Pycard.
* Vldlr activates Pik3ca group.
* Phosphatidylinositol-3,4,5-trisphosphate activates Pdpk1 and Plcb3 group (Plcb3, Plcb4, Plcb1, Plcb2, Plcg1).
* Plcb3 group activates D-myo-Inositol 1,4,5-trisphosphate.
* Pdpk1 activates Akt2/Akt3/Akt1.
* Akt2/Akt3/Akt1 inhibits Gsk3b by phosphorylation.
* Gsk3b inhibits Nfatc1/Nfatc2/Nfatc3 by phosphorylation.
* Calcium cation binds 130873132 [CALM].
* 130873132 [CALM] activates Ppp3cb group (Ppp3cb, Ppp3cc, Ppp3ca, Ppp3r1, Ppp3r2).
* Ppp3cb group activates Nfatc1/Nfatc2/Nfatc3 by dephosphorylation.
* Olr1 indirectly inhibits Bcl2.
* Olr1 indirectly induces expression of Bax.
* Bcl2 inhibits Bax.
* Casp8 activates Bid, Casp6, Casp3 and Casp7.
* 130879326 [CYC] activates Casp9.
* 130879326 [CYC] binds Apaf1.
* Casp9 activates Casp6, Casp3 and Casp7.

Genes:
* Pik3ca (130865845): phosphatidylinositol-4,5-bisphosphate 3-kinase catalytic subunit alpha/beta/delta [K00922; EC 2.7.1.153]
* Pik3cb (130873443): phosphatidylinositol-4,5-bisphosphate 3-kinase catalytic subunit alpha/beta/delta [K00922; EC 2.7.1.153]
* Pik3cd (130883854): phosphatidylinositol-4,5-bisphosphate 3-kinase catalytic subunit alpha/beta/delta [K00922; EC 2.7.1.153]
* Plcg1 (130881242): phosphatidylinositol phospholipase C, gamma-1 [K01116; EC 3.1.4.11]
* 130873409: matrix metalloproteinase-3 (stromelysin 1, progelatinase) [K01394; EC 3.4.24.17]
* Apaf1 (130866557): apoptotic protease-activating factor [K02084]
* Bad (130879614): Bcl-2-antagonist of cell death [K02158]
* Bax (130868963): apoptosis regulator BAX [K02159]
* Bcl2 (130874323): apoptosis regulator Bcl-2 [K02161]
* 130873132: calmodulin-1-like [K02183]
* Casp3 (130863228): caspase 3 [K02187; EC 3.4.22.56]
* Nfkb1 (130889425): nuclear factor NF-kappa-B p105 subunit [K02580]
* Pik3r2 (130862594): phosphoinositide-3-kinase regulatory subunit alpha/beta/delta [K02649]
* Pik3r3 (130883455): phosphoinositide-3-kinase regulatory subunit alpha/beta/delta [K02649]
* Pik3r1 (130887180): phosphoinositide-3-kinase regulatory subunit alpha/beta/delta [K02649]
* Prkca (130876971): classical protein kinase C alpha type [K02677; EC 2.7.11.13]
* Hras (130879458): GTPase HRas [K02833]
* Gsk3b (130871057): glycogen synthase kinase 3 beta [K03083; EC 2.7.11.26]
* Tnf (130862300): tumor necrosis factor superfamily, member 2 [K03156]
* Traf2 (130864554): TNF receptor-associated factor 2 [K03173; EC 2.3.2.27]
* Traf3 (130882397): TNF receptor-associated factor 3 [K03174]
* Traf6 (130881493): TNF receptor-associated factor 6 [K03175; EC 2.3.2.27]
* Eif2s1 (130882343): translation initiation factor 2 subunit 1 [K03237]
* 130862456: heat shock 70 kDa protein 1-like [K03283]
* Hspd1 (130866807): 60 kDa heat shock protein, mitochondrial [K04077; EC 5.6.1.7]
* Ppp3cb (130884637): serine/threonine-protein phosphatase 2B catalytic subunit [K04348; EC 3.1.3.16]
* Ppp3cc (130884848): serine/threonine-protein phosphatase 2B catalytic subunit [K04348; EC 3.1.3.16]
* Ppp3ca (130889384): serine/threonine-protein phosphatase 2B catalytic subunit [K04348; EC 3.1.3.16]
* Mapk1 (130870805): mitogen-activated protein kinase 1/3 [K04371; EC 2.7.11.24]
* Mapk3 (130879475): mitogen-activated protein kinase 1/3 [K04371; EC 2.7.11.24]
* Atf4 (130888772): cyclic AMP-dependent transcription factor ATF-4 [K04374]
* Fos (130883146): proto-oncogene protein c-fos [K04379]
* Faslg (130875099): tumor necrosis factor ligand superfamily member 6 [K04389]
* Cd14 (130886733): monocyte differentiation antigen CD14 [K04391]
* Rac1 (130871553): Ras-related C3 botulinum toxin substrate 1 [K04392]
* 130867836: cell division control protein 42 [K04393]
* Cdc42 (130883856): cell division control protein 42 [K04393]
* Casp6 (130889691): caspase 6 [K04396; EC 3.4.22.59]
* Casp7 (130879587): caspase 7 [K04397; EC 3.4.22.60]
* Casp8 (130866911): caspase 8 [K04398; EC 3.4.22.61]
* Casp9 (130884252): caspase 9 [K04399; EC 3.4.22.62]
* Tab1 (130889023): TAK1-binding protein 1 [K04403]
* Tab2 (130866913): TAK1-binding protein 2 [K04404]
* Map3k5 (130864650): mitogen-activated protein kinase kinase kinase 5 [K04426; EC 2.7.11.25]
* Map3k7 (130888034): mitogen-activated protein kinase kinase kinase 7 [K04427; EC 2.7.11.25]
* Map2k4 (130877305): mitogen-activated protein kinase kinase 4 [K04430; EC 2.7.12.2]
* Map2k7 (130871208): mitogen-activated protein kinase kinase 7 [K04431; EC 2.7.12.2]
* Map2k3 (130878137): mitogen-activated protein kinase kinase 3 [K04432; EC 2.7.12.2]
* Map2k6 (130877181): mitogen-activated protein kinase kinase 6 [K04433; EC 2.7.12.2]
* Mapk8 (130874297): mitogen-activated protein kinase 8/9/10 (c-Jun N-terminal kinase) [K04440; EC 2.7.11.24]
* Mapk10 (130875479): mitogen-activated protein kinase 8/9/10 (c-Jun N-terminal kinase) [K04440; EC 2.7.11.24]
* Mapk9 (130876768): mitogen-activated protein kinase 8/9/10 (c-Jun N-terminal kinase) [K04440; EC 2.7.11.24]
* Mapk12 (130888470): p38 MAP kinase [K04441; EC 2.7.11.24]
* Mapk11 (130888694): p38 MAP kinase [K04441; EC 2.7.11.24]
* Mapk14 (130890476): p38 MAP kinase [K04441; EC 2.7.11.24]
* Mapk13 (130890636): p38 MAP kinase [K04441; EC 2.7.11.24]
* Nfatc1 (130886686): nuclear factor of activated T-cells, cytoplasmic 1 [K04446]
* Jak2 (130879302): Janus kinase 2 [K04447; EC 2.7.10.2]
* Jun (130884233): transcription factor AP-1 [K04448]
* Tp53 (130878343): tumor protein p53 [K04451]
* Ddit3 (130866309): DNA damage-inducible transcript 3 [K04452]
* Akt2 (130862153): RAC serine/threonine-protein kinase [K04456; EC 2.7.11.1]
* Akt3 (130874822): RAC serine/threonine-protein kinase [K04456; EC 2.7.11.1]
* Akt1 (130882484): RAC serine/threonine-protein kinase [K04456; EC 2.7.11.1]
* Chuk (130879371): inhibitor of nuclear factor kappa-B kinase subunit alpha [K04467; EC 2.7.11.10]
* Camk2b (130875433): calcium/calmodulin-dependent protein kinase (CaM kinase) II [K04515; EC 2.7.11.17]
* Camk2g (130884638): calcium/calmodulin-dependent protein kinase (CaM kinase) II [K04515; EC 2.7.11.17]
* Camk2a (130886462): calcium/calmodulin-dependent protein kinase (CaM kinase) II [K04515; EC 2.7.11.17]
* Camk2d (130889692): calcium/calmodulin-dependent protein kinase (CaM kinase) II [K04515; EC 2.7.11.17]
* Il1b (130881861): interleukin 1 beta [K04519]
* Sod2 (130870183): superoxide dismutase, Fe-Mn family [K04564; EC 1.15.1.1]
* Bcl2l1 (130881882): Bcl-2-like 1 (apoptosis regulator Bcl-X) [K04570]
* Stat3 (130877197): signal transducer and activator of transcription 3 [K04692]
* Bid (130879000): BH3 interacting domain death agonist [K04726]
* Myd88 (130872931): myeloid differentiation primary response protein MyD88 [K04729]
* Irak1 (130867725): interleukin-1 receptor-associated kinase 1 [K04730; EC 2.7.11.1]
* Irak4 (130888875): interleukin-1 receptor-associated kinase 4 [K04733; EC 2.7.11.1]
* Nfkbia (130882516): NF-kappa-B inhibitor alpha [K04734]
* Rela (130880360): transcription factor p65 [K04735]
* Itpr1 (130869356): inositol 1,4,5-triphosphate receptor type 1 [K04958]
* Lbp (130881628): lipopolysaccharide-binding protein [K05399]
* Ly96 (130888054): lymphocyte antigen 96 [K05400]
* Il6 (130887863): interleukin 6 [K05405]
* Il12a (130866018): interleukin 12A [K05406]
* 130878151: C-C motif chemokine 3-like [K05408]
* Tbk1 (130866445): TANK-binding kinase 1 [K05410; EC 2.7.11.10]
* Irf3 (130868919): interferon regulatory factor 3 [K05411]
* Il12b (130878780): interleukin 12B [K05425]
* 130872819: interleukin 18 [K05482]
* 130875856: C-X-C motif chemokine 2 [K05505]
* Nfe2l2 (130864905): nuclear factor erythroid 2-related factor 2 [K05638]
* Abca1 (130887727): ATP-binding cassette, subfamily A (ABC1), member 1 [K05641]
* Abcg1 (130890634): ATP-binding cassette, subfamily G (WHITE), member 1 [K05679]
* Src (130881201): tyrosine-protein kinase Src [K05704; EC 2.7.10.2]
* Ptk2 (130888579): focal adhesion kinase 1 [K05725; EC 2.7.10.2]
* Vav2 (130864494): guanine nucleotide exchange factor VAV [K05730]
* Vav1 (130875542): guanine nucleotide exchange factor VAV [K05730]
* Vav3 (130889637): guanine nucleotide exchange factor VAV [K05730]
* Ticam1 (130875903): toll-like receptor adapter molecule 1 [K05842]
* Lyn (130887933): tyrosine-protein kinase Lyn [K05854; EC 2.7.10.2]
* Plcb3 (130879697): phosphatidylinositol phospholipase C, beta [K05858; EC 3.1.4.11]
* Plcb4 (130881153): phosphatidylinositol phospholipase C, beta [K05858; EC 3.1.4.11]
* Plcb1 (130881178): phosphatidylinositol phospholipase C, beta [K05858; EC 3.1.4.11]
* Plcb2 (130881701): phosphatidylinositol phospholipase C, beta [K05858; EC 3.1.4.11]
* Cd36 (130867030): CD36 antigen [K06259]
* Ppp3r1 (130875918): serine/threonine-protein phosphatase 2B regulatory subunit [K06268]
* Ppp3r2 (130888193): serine/threonine-protein phosphatase 2B regulatory subunit [K06268]
* Pdpk1 (130877389): 3-phosphoinositide dependent protein kinase-1 [K06276; EC 2.7.11.1]
* Sele (130875167): selectin, endothelial cell [K06494]
* Ikbkb (130862735): inhibitor of nuclear factor kappa-B kinase subunit beta [K07209; EC 2.7.11.10]
* Ikbkg (130867268): inhibitor of nuclear factor kappa-B kinase subunit gamma [K07210]
* 130872656: cytochrome P450 family 1 subfamily A1 [K07408; EC 1.14.14.1]
* Kras (130872316): GTPase KRas [K07827]
* Nras (130889791): GTPase NRas [K07828]
* Rap1b (130866578): Ras-related protein Rap-1B [K07836]
* Nox1 (130867400): NADPH oxidase 1 [K08008]
* 130863597: cytochrome b-245, alpha polypeptide [K08009]
* Ncf2 (130874509): neutrophil cytosolic factor 2 [K08010]
* Ncf4 (130888783): neutrophil cytosolic factor 4 [K08012]
* Rxra (130864641): retinoid X receptor alpha [K08524]
* Rxrg (130874449): retinoid X receptor gamma [K08526]
* Pparg (130873002): peroxisome proliferator-activated receptor gamma [K08530]
* 130879326: cytochrome c-like [K08738]
* Apoa4 (130873493): apolipoprotein A-IV [K08760]
* Olr1 (130889395): oxidised low-density lipoprotein receptor 1 [K08763]
* Ern1 (130877914): serine/threonine-protein kinase/endoribonuclease IRE1 [K08852; EC 2.7.11.1, 3.1.26.-]
* Eif2ak3 (130879432): eukaryotic translation initiation factor 2-alpha kinase 3 [K08860; EC 2.7.11.1]
* Xbp1 (130876622): X box-binding protein 1 [K09027]
* Atf6 (130874368): cyclic AMP-dependent transcription factor ATF-6 alpha [K09054]
* Pou2f2 (130869921): POU domain transcription factor, class 2 [K09364]
* Pou2f3 (130873484): POU domain transcription factor, class 2 [K09364]
* Pou2f1 (130874813): POU domain transcription factor, class 2 [K09364]
* Irf7 (130880016): interferon regulatory factor 7 [K09447]
* Hsp90b1 (130866322): heat shock protein 90kDa beta [K09487]
* Hspa4 (130877350): heat shock 70kDa protein 4 [K09489]
* Hspa5 (130864438): endoplasmic reticulum chaperone BiP [K09490; EC 5.6.1.10]
* Tlr2 (130865924): toll-like receptor 2 [K10159]
* Tlr6 (130876146): toll-like receptor 6 [K10169]
* Mib2 (130883618): E3 ubiquitin-protein ligase mind-bomb [K10645; EC 2.3.2.27]
* Mib1 (130886505): E3 ubiquitin-protein ligase mind-bomb [K10645; EC 2.3.2.27]
* Ero1a (130884862): ERO1-like protein alpha [K10950; EC 1.8.4.-]
* Arhgef1 (130864208): Rho guanine nucleotide exchange factor 1 [K12330]
* Ccl5 (130878476): C-C motif chemokine 5 [K12499]
* Tank (130864938): TRAF family member-associated NF-kappa-B activator [K12650]
* Pycard (130880426): apoptosis-associated speck-like protein containing a CARD [K12799]
* Nlrp3 (130877754): NACHT, LRR and PYD domains-containing protein 3 [K12800]
* Nos3 (130875673): nitric-oxide synthase, endothelial [K13242; EC 1.14.13.39]
* Apob (130881380): apolipoprotein B [K14462]
* Nfatc2 (130881714): nuclear factor of activated T-cells, cytoplasmic 2 [K17332]
* Nfatc3 (130863428): nuclear factor of activated T-cells, cytoplasmic 3 [K17333]
* Rock2 (130887689): Rho-associated protein kinase 2 [K17388; EC 2.7.11.39]
* Ager (130862207): receptor for advanced glycosylation end products [K19722]
* Vldlr (130879329): very low-density lipoprotein receptor [K20053]
* Cybb (130868159): NADPH oxidase 2 [K21421; EC 1.-.-.-]
* Hspa2 (130882458): heat shock 70kDa protein 2 [K26598]
